EMBL GEMs Meiothermus ruber DSM 1279: Tyrosine, Tryptophan, and Phenylalanine Metabolism
Organism: Meiothermus ruber DSM 1279
21 reactions and 24 genes.
The model file names no subsystems; reactions are grouped by the subsystem or pathway that their identifiers have in BiGG, VMH, KEGG or MetaCyc, so a group may be only a fragment of its pathway.

- D-Erythrose 4-phosphate + H2O + Phosphoenolpyruvate => 2-Dehydro-3-deoxy-D-arabino-heptonate 7-phosphate + Phosphate in the cytosol. 3-deoxy-D-arabino-heptulosonate 7-phosphate synthetase (EC 2.5.1.54), encoded by WP_013013910.1 or WP_013014354.1.
- 2-Dehydro-3-deoxy-D-arabino-heptonate 7-phosphate => 3-Dehydroquinate + Phosphate in the cytosol. 3-dehydroquinate synthase (EC 4.2.3.4), encoded by WP_013014992.1.
- 3-Dehydroquinate => 3-Dehydroshikimate + H2O in the cytosol. 3-dehydroquinate dehydratase, irreversible (EC 4.2.1.10), encoded by WP_013014687.1.
- 3-Dehydroshikimate + H+ + NADPH <=> NADP+ + Shikimate in the cytosol. Shikimate dehydrogenase (EC 1.1.1.282), encoded by WP_013014076.1.
- ATP + Shikimate => ADP + H+ + Shikimate 5-phosphate in the cytosol. Shikimate kinase (EC 2.7.1.71), encoded by WP_013014991.1.
- Phosphoenolpyruvate + Shikimate 5-phosphate <=> 5-O-(1-Carboxyvinyl)-3-phosphoshikimate + Phosphate in the cytosol. 3-phosphoshikimate 1-carboxyvinyltransferase (EC 2.5.1.19), encoded by WP_013012775.1.
- 5-O-(1-Carboxyvinyl)-3-phosphoshikimate => Chorismate + Phosphate in the cytosol. Chorismate synthase (EC 4.2.3.5), encoded by WP_013014990.1.
- Chorismate + L-Glutamine => Anthranilate + L-Glutamate + H+ + Pyruvate in the cytosol. Anthranilate synthase (EC 4.1.3.27), encoded by WP_013013083.1 or (WP_013015184.1 and WP_036198724.1).
- Anthranilate + 5-Phospho-alpha-D-ribose 1-diphosphate => Diphosphate + N-(5-Phospho-D-ribosyl)anthranilate in the cytosol. Anthranilate phosphoribosyltransferase (EC 2.4.2.18), encoded by WP_013015176.1.
- N-(5-Phospho-D-ribosyl)anthranilate => 1-(2-Carboxyphenylamino)-1-deoxy-D-ribulose 5-phosphate in the cytosol. Phosphoribosylanthranilate isomerase (irreversible) (EC 5.3.1.24), encoded by WP_013013099.1.
- 1-(2-Carboxyphenylamino)-1-deoxy-D-ribulose 5-phosphate + H+ => C'-(3-Indolyl)-glycerol 3-phosphate + CO2 + H2O in the cytosol. Indole-3-glycerol-phosphate synthase (EC 4.1.1.48), encoded by WP_013013895.1.
- C'-(3-Indolyl)-glycerol 3-phosphate + L-Serine => Glyceraldehyde 3-phosphate + H2O + L-Tryptophan in the cytosol. Tryptophan synthase (indoleglycerol phosphate) (EC 4.2.1.20), encoded by WP_013013775.1 and WP_013013776.1.
- C'-(3-Indolyl)-glycerol 3-phosphate => Glyceraldehyde 3-phosphate + Indole in the cytosol. Tryptophan synthase (indoleglycerol phosphate) (EC 4.2.1.20), encoded by WP_013013776.1.
- Indole + L-Serine => H2O + L-Tryptophan in the cytosol. Tryptophan synthase (indole) (EC 4.2.1.20), encoded by WP_013013775.1.
- 2-Oxoglutarate + L-Phenylalanine <=> L-Glutamate + Phenylpyruvate in the cytosol. Phenylalanine transaminase (EC 2.6.1.9), encoded by WP_013013060.1 or WP_013013332.1 or WP_013013451.1 or WP_013014657.1 or WP_013015236.1.
- 2-Oxoglutarate + L-Tyrosine <=> 3-(4-Hydroxyphenyl)pyruvate + L-Glutamate in the cytosol. Tyrosine transaminase (EC 2.6.1.1, 2.6.1.5, 2.6.1.57), encoded by WP_013013060.1 or WP_013013451.1 or WP_013014657.1.
- 3-(4-Hydroxyphenyl)pyruvate + CoA + Ferredoxin (oxidized form 4:2) <=> CO2 + H+ + 4 Hydroxyphenylacetyl CoA C29H42N7O18P3S + Ferredoxin (reduced form 4:2) in the cytosol. Indolepyruvate ferredoxin oxidoreductase (hydroxyphenylpyvurate), no gene assigned.
- CoA + Indolepyruvate + Ferredoxin (oxidized form 4:2) <=> CO2 + H+ + Ferredoxin (reduced form 4:2) + S-2-(indol-3-yl)acetyl-CoA in the cytosol. Indolepyruvate ferredoxin oxidoreductase, no gene assigned.
- Chorismate => Prephenate in the cytosol. Chorismate mutase (EC 5.4.99.5), encoded by WP_013013632.1 or WP_013013910.1.
- NAD+ + Prephenate => 3-(4-Hydroxyphenyl)pyruvate + CO2 + NADH in the cytosol. Prephenate dehydrogenase (EC 1.3.1.12), encoded by WP_036200047.1.
- H+ + Prephenate => CO2 + H2O + Phenylpyruvate in the cytosol. Prephenate dehydratase (EC 4.2.1.91), encoded by WP_015586549.1.